Minicystis-rosea (paromita98/RECONSTRUCTION-OF-GENOME-SCALE-METABOLIC-MODEL), a genome-scale metabolic model of Minicystis rosea: subsystems with one or two reactions (part 5 of 5)

- L-Glutamate + L-Aspartate4-semialdehyde ⇌ 2-Oxoglutarate + L-2,4-Diaminobutyrate in the cytosol. L-2,4-diaminobutyrate:2-oxoglutarate 4-aminotransferase (EC 2.6.1.76), no gene assigned.
Subsystem: pyoverdine I biosynthesis

- L-Glutamate + L-Aspartate4-semialdehyde ⇌ 2-Oxoglutarate + L-2,4-Diaminobutyrate in the cytosol. L-2,4-diaminobutyrate:2-oxoglutarate 4-aminotransferase (EC 2.6.1.76), no gene assigned.
Subsystem: rhizobactin 1021 biosynthesis

- L-Glutamate + L-Aspartate4-semialdehyde ⇌ 2-Oxoglutarate + L-2,4-Diaminobutyrate in the cytosol. L-2,4-diaminobutyrate:2-oxoglutarate 4-aminotransferase (EC 2.6.1.76), no gene assigned.
Subsystem: ectoine degradation

- L-Glutamate + L-Aspartate4-semialdehyde ⇌ 2-Oxoglutarate + L-2,4-Diaminobutyrate in the cytosol. L-2,4-diaminobutyrate:2-oxoglutarate 4-aminotransferase (EC 2.6.1.76), no gene assigned.
Subsystem: baumannoferrin biosynthesis

- H2O + NAD + Sulfoacetaldehyde ⇌ 2 H+ + NADH + Sulfoacetate in the cytosol. sulfoacetaldehyde:NAD+ oxidoreductase (EC 1.2.1.73), encoded by NZ_CP016211_1_3965134_3966495 or NZ_CP016211_1_6107717_6108952.
Subsystem: sulfoacetaldehyde degradation II

- NAD + S-(Hydroxymethyl)glutathione → H+ + NADH + S-Formylglutathione in the cytosol. S-(hydroxymethyl)glutathione dehydrogenase (EC 1.1.1.284), encoded by NZ_CP016211_1_3667514_3666414.
- NADP + S-(Hydroxymethyl)glutathione → H+ + NADPH + S-Formylglutathione in the cytosol. S-(hydroxymethyl)glutathione:NADP+ oxidoreductase (EC 1.1.1.284), encoded by NZ_CP016211_1_3667514_3666414.
Subsystem: formaldehyde oxidation II (glutathione-dependent)

- NAD + S-(Hydroxymethyl)glutathione → H+ + NADH + S-Formylglutathione in the cytosol. S-(hydroxymethyl)glutathione dehydrogenase (EC 1.1.1.284), encoded by NZ_CP016211_1_3667514_3666414.
- NADP + S-(Hydroxymethyl)glutathione → H+ + NADPH + S-Formylglutathione in the cytosol. S-(hydroxymethyl)glutathione:NADP+ oxidoreductase (EC 1.1.1.284), encoded by NZ_CP016211_1_3667514_3666414.
Subsystem: protein S-nitrosylation and denitrosylation

- S-Adenosyl-L-methionine + gamma-Tocopherol → H+ + S-Adenosyl-homocysteine + Vitamin E in the cytosol. S-adenosyl-L-methionine:gamma-tocopherol 5-O-methyltransferase (EC 2.1.1.95), encoded by NZ_CP016211_1_5573132_5572296.
- S-Adenosyl-L-methionine + delta-Tocopherol → H+ + S-Adenosyl-homocysteine + beta-Tocopherol in the cytosol. S-adenosyl-L-methionine:delta-tocopherol 5-O-methyltransferase (EC 2.1.1.95), encoded by NZ_CP016211_1_5573132_5572296.
Subsystem: vitamin E biosynthesis (tocotrienols)

- Isopentenyldiphosphate + Farnesylfarnesylgeraniol → H+ + PPi + Solanesyl diphosphate in the cytosol. (E)-octaprenyl-diphosphate:isopentenyl-diphosphate octaprenyltranstransferase (EC 2.5.1.84), no gene assigned.
- 7 Isopentenyldiphosphate + Geranyldiphosphate → 7 H+ + 7 PPi + Solanesyl diphosphate in the cytosol. geranyl-diphosphate:isopentenyl-diphosphate transtransferase (adding 7 isopentenyl units) (EC 2.5.1.84), no gene assigned.
Subsystem: nonaprenyl diphosphate biosynthesis I

- Isopentenyldiphosphate + Farnesylfarnesylgeraniol → H+ + PPi + Solanesyl diphosphate in the cytosol. (E)-octaprenyl-diphosphate:isopentenyl-diphosphate octaprenyltranstransferase (EC 2.5.1.84), no gene assigned.
Subsystem: nonaprenyl diphosphate biosynthesis II

- Supraene → Diploptene in the cytosol. squalene mutase (cyclizing) (EC 5.4.99.17), no gene assigned.
- H2O + Supraene → 22-Hopanol in the cytosol. squalene mutase (cyclizing) (EC 4.2.1.129), no gene assigned.
Subsystem: diploterol and cycloartenol biosynthesis

- Supraene → Diploptene in the cytosol. squalene mutase (cyclizing) (EC 5.4.99.17), no gene assigned.
- H2O + Supraene → 22-Hopanol in the cytosol. squalene mutase (cyclizing) (EC 4.2.1.129), no gene assigned.
Subsystem: hopanoid biosynthesis (bacteria)

- O2 + 1,2-dihydroxy-3-keto-5-methylthiopentene → H+ + Formate + CO + 3-Methylthiopropionate in the cytosol. 1,2-dihydroxy-5-(methylthio)pent-1-en-3-one:oxygen oxidoreductase (formate- and CO-forming) (EC 1.13.11.53), encoded by NZ_CP016211_1_7331795_7332331.
Subsystem: 3-methylthiopropanoate biosynthesis

- L-Glutamine + Glyceraldehyde3-phosphate + D-Ribulose5-phosphate → H+ + 3 H2O + Phosphate + L-Glutamate + Pyridoxal phosphate in the cytosol. Pyridoxal 5-phosphate synthase (EC 4.3.3.6), encoded by NZ_CP016211_1_6443031_6442156.
Subsystem: pyridoxal 5'-phosphate biosynthesis II

- Acetyl-CoA + carboxybiotin → Malonyl-CoA + BIOT in the cytosol. Acetyl-CoA carbon-dioxide ligase (EC 2.1.3.15), encoded by NZ_CP016211_1_10719149_10720075 and NZ_CP016211_1_7472424_7471657.
- Acetyl-CoA + Carboxybiotin-carboxyl-carrier protein → Malonyl-CoA + Holo-[carboxylase] in the cytosol. Acetyl-CoA:carbon-dioxide ligase (ADP-forming) (EC 2.1.3.15), encoded by NZ_CP016211_1_10719149_10720075 and NZ_CP016211_1_7472424_7471657.
Subsystem: candicidin biosynthesis

- Malonyl-CoA + ACP → CoA + Malonyl-acyl-carrierprotein- in the cytosol. Malonyl-CoA:[acyl-carrier-protein] S-malonyltransferase (EC 2.3.1.86), encoded by NZ_CP016211_1_13304001_13305551 or NZ_CP016211_1_13551650_13550145 or NZ_CP016211_1_3178756_3177104 or NZ_CP016211_1_5282130_5280631 or NZ_CP016211_1_8035431_8036960 or NZ_CP016211_1_8438867_8440465 or NZ_CP016211_1_9373393_9375018.
Subsystem: fatty acid biosynthesis (plant mitochondria)

- Malonyl-CoA + ACP → CoA + Malonyl-acyl-carrierprotein- in the cytosol. Malonyl-CoA:[acyl-carrier-protein] S-malonyltransferase (EC 2.3.1.86), encoded by NZ_CP016211_1_13304001_13305551 or NZ_CP016211_1_13551650_13550145 or NZ_CP016211_1_3178756_3177104 or NZ_CP016211_1_5282130_5280631 or NZ_CP016211_1_8035431_8036960 or NZ_CP016211_1_8438867_8440465 or NZ_CP016211_1_9373393_9375018.
Subsystem: mupirocin biosynthesis

- Malonyl-CoA + ACP → CoA + Malonyl-acyl-carrierprotein- in the cytosol. Malonyl-CoA:[acyl-carrier-protein] S-malonyltransferase (EC 2.3.1.86), encoded by NZ_CP016211_1_13304001_13305551 or NZ_CP016211_1_13551650_13550145 or NZ_CP016211_1_3178756_3177104 or NZ_CP016211_1_5282130_5280631 or NZ_CP016211_1_8035431_8036960 or NZ_CP016211_1_8438867_8440465 or NZ_CP016211_1_9373393_9375018.
Subsystem: bryostatin biosynthesis

- Malonyl-CoA + ACP → CoA + Malonyl-acyl-carrierprotein- in the cytosol. Malonyl-CoA:[acyl-carrier-protein] S-malonyltransferase (EC 2.3.1.86), encoded by NZ_CP016211_1_13304001_13305551 or NZ_CP016211_1_13551650_13550145 or NZ_CP016211_1_3178756_3177104 or NZ_CP016211_1_5282130_5280631 or NZ_CP016211_1_8035431_8036960 or NZ_CP016211_1_8438867_8440465 or NZ_CP016211_1_9373393_9375018.
Subsystem: pederin biosynthesis

- Malonyl-CoA + ACP → CoA + Malonyl-acyl-carrierprotein- in the cytosol. Malonyl-CoA:[acyl-carrier-protein] S-malonyltransferase (EC 2.3.1.86), encoded by NZ_CP016211_1_13304001_13305551 or NZ_CP016211_1_13551650_13550145 or NZ_CP016211_1_3178756_3177104 or NZ_CP016211_1_5282130_5280631 or NZ_CP016211_1_8035431_8036960 or NZ_CP016211_1_8438867_8440465 or NZ_CP016211_1_9373393_9375018.
Subsystem: PWY-8438

- 2 H+ + 2-Oxoglutarate + L-Glutamine + 2 Reducedferredoxin → 2 L-Glutamate + 2 Oxidizedferredoxin in the cytosol. L-Glutamate:ferredoxin oxidoreductase (transaminating) (EC 1.4.7.1), encoded by NZ_CP016211_1_13158404_13154046.
Subsystem: L-glutamate biosynthesis V

- H2O + Acyl-CoA → 2 H+ + CoA + Carboxylic acid in the cytosol. Acyl-CoA hydrolase (EC 3.1.2.20), encoded by NZ_CP016211_1_10977574_10978386.
- CoA + 2-Oxobutyrate + 2 Oxidizedferredoxin → CO2 + H+ + Propionyl-CoA + 2 Reducedferredoxin in the cytosol. 2-oxobutanoate:ferredoxin 2-oxidoreductase (CoA-propionylating) (EC 1.2.7.1, 1.2.7.2), no gene assigned.
Subsystem: 2-oxobutanoate degradation II

- H2O + Acyl-CoA → 2 H+ + CoA + Carboxylic acid in the cytosol. Acyl-CoA hydrolase (EC 3.1.2.20), encoded by NZ_CP016211_1_10977574_10978386.
- 2 H+ + O2 + strcoa + 2 Ferrocytochrome b5 → 2 H2O + Oleoyl-CoA + 2 Ferricytochrome b5 in the cytosol. MGDG specific palmitate delta-7 desaturase  [SP:A8J015_CHLRE] (EC 1.14.19.1), encoded by NZ_CP016211_1_12630761_12631453 or NZ_CP016211_1_12665588_12664677 or NZ_CP016211_1_735998_735138 or NZ_CP016211_1_9236601_9237389.
Subsystem: palmitoleate biosynthesis IV (fungi and animals)

- H2O + Acyl-CoA → 2 H+ + CoA + Carboxylic acid in the cytosol. Acyl-CoA hydrolase (EC 3.1.2.20), encoded by NZ_CP016211_1_10977574_10978386.
Subsystem: acyl-CoA hydrolysis

- NAD + H2 ⇌ H+ + NADH in the cytosol. Hydrogen:NAD+ oxidoreductase (EC 1.12.1.2), encoded by NZ_CP016211_1_5605652_5603820.
Subsystem: hydrogen oxidation II (aerobic, NAD)

- NAD + H2 ⇌ H+ + NADH in the cytosol. Hydrogen:NAD+ oxidoreductase (EC 1.12.1.2), encoded by NZ_CP016211_1_5605652_5603820.
Subsystem: hydrogen production II

- 8 H+ + Nitrite + 6 Reducedferredoxin → 2 H2O + NH3 + 6 Oxidizedferredoxin in the cytosol. Ammonia:ferredoxin oxidoreductase (EC 1.7.7.1), no gene assigned.
Subsystem: nitrate reduction VI (assimilatory)

- H+ + O2 + NADH + 2-Chlorobenzoate ⇌ CO2 + NAD + Catechol + Cl- in the cytosol. 2-chlorobenzoate,NADH:oxygen oxidoreductase (1,2-hydroxylating, dechlorinating, decarboxylating) (EC 1.14.12.13), no gene assigned.
Subsystem: 2-chlorobenzoate degradation

- H+ + NADP + 2 Reducedferredoxin → NADPH + 2 Oxidizedferredoxin in the cytosol. Ferredoxin:NADP+ oxidoreductase (EC 1.18.1.2, 1.6.7.1), encoded by NZ_CP016211_1_11883876_11883145.
Subsystem: photosynthesis light reactions

- CO2 + H+ + Acetyl-CoA + 2 Reducedferredoxin ⇌ Pyruvate + CoA + 2 Oxidizedferredoxin in the cytosol. pyruvate ferredoxin oxidoreductase (EC 1.2.7.1, 1.2.7.2), no gene assigned.
Subsystem: PYR-ACCOA-FROX

- L-Inositol + CDP-diacylglycerol → H+ + CMP + 1-Phosphatidyl-myo-inositol in the cytosol. CDPdiacylglycerol:myo-inositol 3-phosphatidyltransferase (EC 2.7.8.11), no gene assigned.
- H2O + Phosphatidylinositol-4,5-bisphosphate → 1,2-Diacyl-sn-glycerol + Ins(1,4,5)P3 in the cytosol. 1-Phosphatidyl-1D-myo-inositol-4,5-bisphosphate inositoltrisphosphohydrolase (EC 3.1.4.11), encoded by NZ_CP016211_1_13582322_13583227.
Subsystem: D-myo-inositol (1,4,5)-trisphosphate biosynthesis

- L-Inositol + CDP-diacylglycerol → H+ + CMP + 1-Phosphatidyl-myo-inositol in the cytosol. CDPdiacylglycerol:myo-inositol 3-phosphatidyltransferase (EC 2.7.8.11), no gene assigned.
Subsystem: 3-phosphoinositide biosynthesis

- L-Inositol + CDP-diacylglycerol → H+ + CMP + 1-Phosphatidyl-myo-inositol in the cytosol. CDPdiacylglycerol:myo-inositol 3-phosphatidyltransferase (EC 2.7.8.11), no gene assigned.
Subsystem: phosphatidylinositol biosynthesis II (eukaryotes)

- H+ + NAD + 2 Reduced rubredoxin ⇌ NADH + 2 Oxidized rubredoxin in the cytosol. Rubredoxin:NAD+ oxidoreductase (EC 1.18.1.3), no gene assigned.
- H+ + NAD + 2 Reducedferredoxin → NADH + 2 Oxidizedferredoxin in the cytosol. Ferredoxin:NAD oxidoreductase (EC 1.18.1.3), no gene assigned.
Subsystem: FD-NADH-OXIDO

- H+ + NADH + Q → NAD + QH2 in the cytosol. NADH:ubiquinone oxidoreductase (EC 1.6.5.9), encoded by (NZ_CP016211_1_10137643_10136294 or NZ_CP016211_1_5599999_5598677) and NZ_CP016211_1_11924493_11925500 and NZ_CP016211_1_5598311_5597118 and NZ_CP016211_1_5605064_5603817.
Subsystem: NADH to cytochrome bo oxidase electron transfer II

- H+ + NADH + Q → NAD + QH2 in the cytosol. NADH:ubiquinone oxidoreductase (EC 1.6.5.9), encoded by (NZ_CP016211_1_10137643_10136294 or NZ_CP016211_1_5599999_5598677) and NZ_CP016211_1_11924493_11925500 and NZ_CP016211_1_5598311_5597118 and NZ_CP016211_1_5605064_5603817.
Subsystem: NADH to cytochrome bd oxidase electron transfer II

- H+ + NADH + Q → NAD + QH2 in the cytosol. NADH:ubiquinone oxidoreductase (EC 1.6.5.9), encoded by (NZ_CP016211_1_10137643_10136294 or NZ_CP016211_1_5599999_5598677) and NZ_CP016211_1_11924493_11925500 and NZ_CP016211_1_5598311_5597118 and NZ_CP016211_1_5605064_5603817.
Subsystem: nitrate reduction VIIIb (dissimilatory)

- H+ + NADH + Q → NAD + QH2 in the cytosol. NADH:ubiquinone oxidoreductase (EC 1.6.5.9), encoded by (NZ_CP016211_1_10137643_10136294 or NZ_CP016211_1_5599999_5598677) and NZ_CP016211_1_11924493_11925500 and NZ_CP016211_1_5598311_5597118 and NZ_CP016211_1_5605064_5603817.
Subsystem: menaquinol-4 biosynthesis II

- 2 H+ + O2 + strcoa + 2 Ferrocytochrome b5 → 2 H2O + Oleoyl-CoA + 2 Ferricytochrome b5 in the cytosol. MGDG specific palmitate delta-7 desaturase  [SP:A8J015_CHLRE] (EC 1.14.19.1), encoded by NZ_CP016211_1_12630761_12631453 or NZ_CP016211_1_12665588_12664677 or NZ_CP016211_1_735998_735138 or NZ_CP016211_1_9236601_9237389.
Subsystem: sorgoleone biosynthesis

- H2O + L-Arginyl-protein ⇌ NH3 + Protein L-citrulline in the cytosol. Protein arginine iminohydrolase (EC 3.5.3.15), no gene assigned.
Subsystem: protein citrullination

- H2O + Cyclomaltodextrin ⇌ Maltodextrin in the cytosol. Cyclomaltodextrin dextrin-hydrolase (decyclizing) (EC 3.2.1.54, 3.2.1.12, 3.2.1.13), no gene assigned.
Subsystem: starch degradation IV

- H2O + Phosphatidylinositol-4,5-bisphosphate → 1,2-Diacyl-sn-glycerol + Ins(1,4,5)P3 in the cytosol. 1-Phosphatidyl-1D-myo-inositol-4,5-bisphosphate inositoltrisphosphohydrolase (EC 3.1.4.11), encoded by NZ_CP016211_1_13582322_13583227.
Subsystem: D-myo-inositol-5-phosphate metabolism

- Base Q + tRNA guanine ⇌ H+ + Guanine + tRNA queuine in the cytosol. tRNA-guanine:queuine tRNA-ribosyltransferase (EC 2.4.2.29), encoded by NZ_CP016211_1_323328_324356.
Subsystem: queuosine biosynthesis

- Base Q + tRNA guanine ⇌ H+ + Guanine + tRNA queuine in the cytosol. tRNA-guanine:queuine tRNA-ribosyltransferase (EC 2.4.2.29), encoded by NZ_CP016211_1_323328_324356.
Subsystem: queuosine biosynthesis III (queuosine salvage)

- GSH + [Glu(-Cys)]n-Gly ⇌ Glycine + [Glu(-Cys)]n+1-Gly in the cytosol. Glutathione:poly(4-glutamyl-cysteinyl)glycine 4-glutamylcysteinyltransferase (EC 2.3.2.15), no gene assigned.
Subsystem: phytochelatins biosynthesis

- 1,2-Diacyl-sn-glycerol + Phospholipid ⇌ Triglyceride + Lysophospholipid in the cytosol. Phospholipid:1,2-diacyl-sn-glycerol O-acyltransferase (EC 2.3.1.158), no gene assigned.
Subsystem: phospholipid remodeling (phosphatidylcholine, yeast)

- 18 H+ + 11 NADPH + S-Adenosyl-L-methionine + Acetyl-CoA + 8 Malonyl-CoA → 8 CO2 + 6 H2O + 11 NADP + 9 CoA + S-Adenosyl-homocysteine + Dihydromonacolin L in the cytosol. acyl-CoA:malonyl-CoA C-acyltransferase (decarboxylating, oxoacyl- and enoyl-reducing, thioester-hydrolysing) (EC 2.3.1.161), encoded by NZ_CP016211_1_11089796_11083209 or NZ_CP016211_1_11092976_11083581 or NZ_CP016211_1_11097536_11094468 or NZ_CP016211_1_11100733_11097770 or NZ_CP016211_1_3300305_3297750 or NZ_CP016211_1_3306683_3299469 or NZ_CP016211_1_3312991_3306824 or NZ_CP016211_1_3319440_3313033 or NZ_CP016211_1_3319557_3316312 or NZ_CP016211_1_3324163_3321167 or NZ_CP016211_1_3332032_3324326 or NZ_CP016211_1_3343126_3335324 or NZ_CP016211_1_3346273_3336812 or NZ_CP016211_1_3349405_3340100 or NZ_CP016211_1_3352576_3345668 or NZ_CP016211_1_7911612_7914425 or NZ_CP016211_1_946471_955791 or NZ_CP016211_1_952798_962106 or NZ_CP016211_1_955948_965331 or NZ_CP016211_1_958996_968469 or NZ_CP016211_1_962284_968571.
Subsystem: lovastatin biosynthesis

- H2O + Farnesyldiphosphate ⇌ H+ + PPi + Germacradienol in the cytosol. 2-trans,6-trans-farnesyl-diphosphate diphosphate-lyase [(1E,4S,5E,7R)-germacra-1(10),5-dien-11-ol-forming] (EC 4.2.3.22), encoded by NZ_CP016211_1_9204960_9206978.
Subsystem: geosmin biosynthesis

- Farnesyldiphosphate ⇌ H+ + PPi + (-)-Germacrene D in the cytosol. 2-trans,6-trans-farnesyl-diphosphate diphosphate-lyase [(-)-Germacrene D-forming] (EC 4.2.3.75), encoded by NZ_CP016211_1_9204960_9206978.
Subsystem: germacrene biosynthesis

- Octanoyl-ACP + Apoprotein → H+ + ACP + Protein N6-(octanoyl)lysine in the cytosol. octanoyl-[acp]:protein N6-octanoyltransferase (EC 2.3.1.181), no gene assigned.
Subsystem: PWY0-501-1

- Octanoyl-ACP + Apoprotein → H+ + ACP + Protein N6-(octanoyl)lysine in the cytosol. octanoyl-[acp]:protein N6-octanoyltransferase (EC 2.3.1.181), no gene assigned.
Subsystem: lipoate biosynthesis and incorporation I

- Octanoyl-ACP + Apoprotein → H+ + ACP + Protein N6-(octanoyl)lysine in the cytosol. octanoyl-[acp]:protein N6-octanoyltransferase (EC 2.3.1.181), no gene assigned.
Subsystem: lipoate biosynthesis and incorporation III (Bacillus)

- Octanoyl-ACP + Apoprotein → H+ + ACP + Protein N6-(octanoyl)lysine in the cytosol. octanoyl-[acp]:protein N6-octanoyltransferase (EC 2.3.1.181), no gene assigned.
Subsystem: lipoate biosynthesis and incorporation (yeast)

- Farnesyldiphosphate ⇌ H+ + PPi + epi-Isozizaene in the cytosol. (2E,6E)-farnesyl-diphosphate diphosphate-lyase [(+)-epi-isozizaene-forming] (EC 4.2.3.37), no gene assigned.
Subsystem: albaflavenone biosynthesis

- 1-4-Dihydroxy-2-naphthoate + Farnesylfarnesylgeraniol → CO2 + PPi + 2-Demethylmenaquinol 8 in the cytosol. 1,4-dihydroxy-2-naphthoate octaprenyltransferase (EC 2.5.1.74), no gene assigned.
- 1-4-Dihydroxy-2-naphthoate + all-trans-Hexaprenyl diphosphate → CO2 + PPi + 2-[(2E,6E,10E,14E,18E)-3,7,11,15,19,23-hexamethyltetracosa-2,6,10,14,18,22-hexaen-1-yl]naphthalene-1,4-diol in the cytosol. 1-4-dihydroxy-2-naphthoate-hexaprenyltransferase (EC 2.5.1.74), no gene assigned.
Subsystem: demethylmenaquinol-9 biosynthesis

- 1-4-Dihydroxy-2-naphthoate + Farnesylfarnesylgeraniol → CO2 + PPi + 2-Demethylmenaquinol 8 in the cytosol. 1,4-dihydroxy-2-naphthoate octaprenyltransferase (EC 2.5.1.74), no gene assigned.
- 1-4-Dihydroxy-2-naphthoate + all-trans-Hexaprenyl diphosphate → CO2 + PPi + 2-[(2E,6E,10E,14E,18E)-3,7,11,15,19,23-hexamethyltetracosa-2,6,10,14,18,22-hexaen-1-yl]naphthalene-1,4-diol in the cytosol. 1-4-dihydroxy-2-naphthoate-hexaprenyltransferase (EC 2.5.1.74), no gene assigned.
Subsystem: demethylmenaquinol-8 biosynthesis I

- 1-4-Dihydroxy-2-naphthoate + Farnesylfarnesylgeraniol → CO2 + PPi + 2-Demethylmenaquinol 8 in the cytosol. 1,4-dihydroxy-2-naphthoate octaprenyltransferase (EC 2.5.1.74), no gene assigned.
- 1-4-Dihydroxy-2-naphthoate + all-trans-Hexaprenyl diphosphate → CO2 + PPi + 2-[(2E,6E,10E,14E,18E)-3,7,11,15,19,23-hexamethyltetracosa-2,6,10,14,18,22-hexaen-1-yl]naphthalene-1,4-diol in the cytosol. 1-4-dihydroxy-2-naphthoate-hexaprenyltransferase (EC 2.5.1.74), no gene assigned.
Subsystem: demethylmenaquinol-6 biosynthesis I

- 1-4-Dihydroxy-2-naphthoate + Farnesylfarnesylgeraniol → CO2 + PPi + 2-Demethylmenaquinol 8 in the cytosol. 1,4-dihydroxy-2-naphthoate octaprenyltransferase (EC 2.5.1.74), no gene assigned.
- 1-4-Dihydroxy-2-naphthoate + all-trans-Hexaprenyl diphosphate → CO2 + PPi + 2-[(2E,6E,10E,14E,18E)-3,7,11,15,19,23-hexamethyltetracosa-2,6,10,14,18,22-hexaen-1-yl]naphthalene-1,4-diol in the cytosol. 1-4-dihydroxy-2-naphthoate-hexaprenyltransferase (EC 2.5.1.74), no gene assigned.
Subsystem: demethylmenaquinol-4 biosynthesis

- branching glycogen → Glycogen in the cytosol. 1,4-alpha-glucan branching enzyme (glycogen -> bglycogen) (EC 2.4.1.18), encoded by NZ_CP016211_1_15517544_15519835.
- Amylose ⇌ Glycogen in the cytosol. 1,4-alpha-glucan branching enzyme (EC 2.4.1.18), encoded by NZ_CP016211_1_15517544_15519835.
Subsystem: glycogen biosynthesis II (from UDP-D-Glucose)

- H+ + Malonyl-acyl-carrierprotein- → CO2 + Acetyl-ACP in the cytosol. malonyl-[acyl-carrier-protein] carboxy-lyase (EC 4.1.1.87), no gene assigned.
- Acetyl-ACP + Malonate ⇌ Acetate + Malonyl-acyl-carrierprotein- in the cytosol. acetyl-[acyl-carrier-protein]: malonateS-[acyl-carrier-protein]transferase (EC 2.3.1.187), encoded by NZ_CP016211_1_2270109_2268586.
Subsystem: malonate degradation I (biotin-independent)

- 5 Isopentenyldiphosphate + Farnesyldiphosphate → 5 H+ + 5 PPi + Farnesylfarnesylgeraniol in the cytosol. (2E,6E)-farnesyl-diphosphate:isopentenyl-diphosphate farnesyltranstransferase (adding 5 isopentenyl units) (EC 2.5.1.90), no gene assigned.
Subsystem: octaprenyl diphosphate biosynthesis

- Pyruvate + H2O + Ubiquinone-8 → CO2 + Acetate + Ubiquinol-8 in the cytosol. pyruvic (cytochrome b1) dehydrogenase (EC 1.2.5.1, 1.2.2.2), encoded by NZ_CP016211_1_15111744_15113474.
Subsystem: pyruvate to cytochrome bo oxidase electron transfer

- Pyruvate + H2O + Ubiquinone-8 → CO2 + Acetate + Ubiquinol-8 in the cytosol. pyruvic (cytochrome b1) dehydrogenase (EC 1.2.5.1, 1.2.2.2), encoded by NZ_CP016211_1_15111744_15113474.
Subsystem: pyruvate to cytochrome bd oxidase electron transfer

- ATP + Dephospho-CoA ⇌ Adenine + 2'-(5''-triphosphoribosyl)-3'-dephospho-CoA in the cytosol. ATP:3'-dephospho-CoA 5-triphosphoribosyltransferase (EC 2.4.2.52, 2.7.8.25), no gene assigned.
Subsystem: citrate lyase activation

- ATP + Dephospho-CoA ⇌ Adenine + 2'-(5''-triphosphoribosyl)-3'-dephospho-CoA in the cytosol. ATP:3'-dephospho-CoA 5-triphosphoribosyltransferase (EC 2.4.2.52, 2.7.8.25), no gene assigned.
Subsystem: malonate decarboxylase activation

- NAD + CoA + ACTN → H+ + NADH + Acetyl-CoA + Acetaldehyde in the cytosol. acetyl-CoA:acetoin O-acetyltransferase (EC 2.3.1.190), encoded by NZ_CP016211_1_260773_261744 and NZ_CP016211_1_3404499_3403573.
Subsystem: acetoin degradation

- 7 Isopentenyldiphosphate + Farnesyldiphosphate → 7 H+ + 7 PPi + all trans Decaprenyl diphosphate in the cytosol. (2E,6E)-farnesyl-diphosphate:isopentenyl-diphosphate farnesyltranstransferase (adding 7 isopentenyl units) (EC 2.5.1.91), no gene assigned.
Subsystem: all-trans-decaprenyl diphosphate biosynthesis

- 7 Isopentenyldiphosphate + Farnesyldiphosphate → 7 H+ + 7 PPi + all trans Decaprenyl diphosphate in the cytosol. (2E,6E)-farnesyl-diphosphate:isopentenyl-diphosphate farnesyltranstransferase (adding 7 isopentenyl units) (EC 2.5.1.91), no gene assigned.
Subsystem: ubiquinol-10 biosynthesis (eukaryotic)

- H2O + maltooligosyltrehalose → TRHL + Maltopentaose in the cytosol. maltooligosyltrehalose trehalohydrolase (EC 3.2.1.141), encoded by NZ_CP016211_1_943757_942126.
- H2O + Glycogen → Maltose + Amylotriose in the extracellular space. debranching enzyme, glycogen α-1,6-glucanohydrolase (EC 3.2.1.68), encoded by NZ_CP016211_1_3651969_3649900.
Subsystem: trehalose biosynthesis V

- H+ + L-Malate → CO2 + L-Lactate in the cytosol. malolactic enzyme (EC 4.1.1.101), encoded by NZ_CP016211_1_1560809_1559178 or NZ_CP016211_1_6827924_6826278.
Subsystem: L-malate degradation I

- O2 + D-Arabinono-1,4-lactone → H+ + H2O2 + Dehydro-D-arabinono-1,4-lactone in the cytosol. D-Arabinono-1,4-lactone:oxygen oxidoreductase (EC 1.1.3.37), encoded by NZ_CP016211_1_6234533_6236380.
Subsystem: dehydro-D-arabinono-1,4-lactone biosynthesis

- Acetyl-ACP + Malonate ⇌ Acetate + Malonyl-acyl-carrierprotein- in the cytosol. acetyl-[acyl-carrier-protein]: malonateS-[acyl-carrier-protein]transferase (EC 2.3.1.187), encoded by NZ_CP016211_1_2270109_2268586.
Subsystem: malonate degradation II (biotin-dependent)

- Farnesyldiphosphate → H+ + PPi + beta-Farnesene in the cytosol. (2E,6E)-farnesyl-diphosphate diphosphate-lyase [(E)-beta-farnesene-forming] (EC 4.2.3.47), encoded by NZ_CP016211_1_1452727_1453965 or NZ_CP016211_1_6031231_6032541.
Subsystem: farnesene biosynthesis

- 2 H2O + 4 Semidione → O2 + 4 Benzenediol in the cytosol. Benzenediol:oxygen oxidoreductase (EC 1.10.3.2), encoded by NZ_CP016211_1_9145031_9146728.
Subsystem: gossypol biosynthesis

- L-Methionine + 2-Oxo acid ⇌ H+ + 4-methylthio 2-oxobutyrate + L-Amino acid in the cytosol. L-methionine:2-oxo-acid aminotransferase (EC 2.6.1.88), no gene assigned.
Subsystem: L-homomethionine biosynthesis

- L-Methionine + 2-Oxo acid ⇌ H+ + 4-methylthio 2-oxobutyrate + L-Amino acid in the cytosol. L-methionine:2-oxo-acid aminotransferase (EC 2.6.1.88), no gene assigned.
Subsystem: dimethylsulfoniopropanoate biosynthesis III (algae and phytoplankton)

- H2O + Sucrose → ALPHA-D-GLUCOSE + FRUCTOSE in the cytosol. sucrose alpha-glucohydrolase (EC 3.2.1.26, 3.2.1.48), no gene assigned.
Subsystem: inulin degradation

- NAD + D-mannitol-1-phosphate ⇌ H+ + NADH + 6-O-phosphonato-beta-D-fructofuranose in the cytosol. D-Mannitol-1-phosphate:NAD+ 5-oxidoreductase (EC 1.1.1.140), no gene assigned.
Subsystem: mannitol degradation I

- 2-Oxoglutarate + (2S,4R)-2-amino-4-hydroxypentanedioate ⇌ L-Glutamate + (2R)-2-hydroxy-4-oxopentanedioate in the cytosol. L-erythro-4-Hydroxyglutamate:2-oxoglutarate aminotransferase (EC 2.6.1.1), encoded by NZ_CP016211_1_1309306_1310451.
Subsystem: trans-4-hydroxy-L-proline degradation I

- H+ + NADPH + 3-Oxopropanoate → NADP + Hydracrylic acid in the cytosol. 3-hydroxypropionate:NADP+ oxidoreductase (EC 1.1.1.298), encoded by NZ_CP016211_1_5930545_5929964.
Subsystem: uracil degradation III

- H2O + ADP ribose 1''-phosphate → Phosphate + ADPribose in the cytosol. ADP-ribose 1''-phosphate phosphohydrolase (EC 3.1.3.84), encoded by NZ_CP016211_1_11318650_11319684.
Subsystem: tRNA splicing I

- Acetyl-CoA + Succinate ⇌ Acetate + Succinyl-CoA in the cytosol. RXN-8807 (EC 2.8.3.18), no gene assigned.
Subsystem: acetate formation from acetyl-CoA (succinate)

- H+ + NADH + DMSO → H2O + NAD + Methyl sulfide in the cytosol. RXN-9739 (EC 1.6.98.-), encoded by NZ_CP016211_1_5552851_5554761.
Subsystem: dimethyl sulfoxide degradation

- L-Cysteine + a [ThiI sulfur-carrier protein]-L-cysteine → L-Alanine + a ThiI persulfide in the cytosol. RXN-9787 (EC 2.8.1.7), encoded by NZ_CP016211_1_12261309_12262523 or NZ_CP016211_1_5013524_5012442 or NZ_CP016211_1_8951074_8949878.
- 2 Reducedferredoxin + a ThiI persulfide + Adenylated-ThiS-Proteins → AMP + 2 Oxidizedferredoxin + a [ThiI sulfur-carrier protein]-L-cysteine + C-terminal Gly-NH-CH(2)-C(O)SH residue in the cytosol. RXN-9788 (EC 2.8.1.7), encoded by NZ_CP016211_1_12261309_12262523 or NZ_CP016211_1_5013524_5012442 or NZ_CP016211_1_8951074_8949878.
Subsystem: L-alanine biosynthesis III

- L-Cysteine + a [ThiI sulfur-carrier protein]-L-cysteine → L-Alanine + a ThiI persulfide in the cytosol. RXN-9787 (EC 2.8.1.7), encoded by NZ_CP016211_1_12261309_12262523 or NZ_CP016211_1_5013524_5012442 or NZ_CP016211_1_8951074_8949878.
- 2 Reducedferredoxin + a ThiI persulfide + Adenylated-ThiS-Proteins → AMP + 2 Oxidizedferredoxin + a [ThiI sulfur-carrier protein]-L-cysteine + C-terminal Gly-NH-CH(2)-C(O)SH residue in the cytosol. RXN-9788 (EC 2.8.1.7), encoded by NZ_CP016211_1_12261309_12262523 or NZ_CP016211_1_5013524_5012442 or NZ_CP016211_1_8951074_8949878.
Subsystem: molybdopterin biosynthesis

- L-Cysteine + a [ThiI sulfur-carrier protein]-L-cysteine → L-Alanine + a ThiI persulfide in the cytosol. RXN-9787 (EC 2.8.1.7), encoded by NZ_CP016211_1_12261309_12262523 or NZ_CP016211_1_5013524_5012442 or NZ_CP016211_1_8951074_8949878.
- 2 Reducedferredoxin + a ThiI persulfide + Adenylated-ThiS-Proteins → AMP + 2 Oxidizedferredoxin + a [ThiI sulfur-carrier protein]-L-cysteine + C-terminal Gly-NH-CH(2)-C(O)SH residue in the cytosol. RXN-9788 (EC 2.8.1.7), encoded by NZ_CP016211_1_12261309_12262523 or NZ_CP016211_1_5013524_5012442 or NZ_CP016211_1_8951074_8949878.
Subsystem: [2Fe-2S] iron-sulfur cluster biosynthesis

- L-Cysteine + a [ThiI sulfur-carrier protein]-L-cysteine → L-Alanine + a ThiI persulfide in the cytosol. RXN-9787 (EC 2.8.1.7), encoded by NZ_CP016211_1_12261309_12262523 or NZ_CP016211_1_5013524_5012442 or NZ_CP016211_1_8951074_8949878.
- 2 Reducedferredoxin + a ThiI persulfide + Adenylated-ThiS-Proteins → AMP + 2 Oxidizedferredoxin + a [ThiI sulfur-carrier protein]-L-cysteine + C-terminal Gly-NH-CH(2)-C(O)SH residue in the cytosol. RXN-9788 (EC 2.8.1.7), encoded by NZ_CP016211_1_12261309_12262523 or NZ_CP016211_1_5013524_5012442 or NZ_CP016211_1_8951074_8949878.
Subsystem: tRNA-uridine 2-thiolation and selenation (bacteria)

- L-Cysteine + a [ThiI sulfur-carrier protein]-L-cysteine → L-Alanine + a ThiI persulfide in the cytosol. RXN-9787 (EC 2.8.1.7), encoded by NZ_CP016211_1_12261309_12262523 or NZ_CP016211_1_5013524_5012442 or NZ_CP016211_1_8951074_8949878.
- 2 Reducedferredoxin + a ThiI persulfide + Adenylated-ThiS-Proteins → AMP + 2 Oxidizedferredoxin + a [ThiI sulfur-carrier protein]-L-cysteine + C-terminal Gly-NH-CH(2)-C(O)SH residue in the cytosol. RXN-9788 (EC 2.8.1.7), encoded by NZ_CP016211_1_12261309_12262523 or NZ_CP016211_1_5013524_5012442 or NZ_CP016211_1_8951074_8949878.
Subsystem: bis(guanylyl molybdopterin) cofactor sulfurylation

- L-Cysteine + a [ThiI sulfur-carrier protein]-L-cysteine → L-Alanine + a ThiI persulfide in the cytosol. RXN-9787 (EC 2.8.1.7), encoded by NZ_CP016211_1_12261309_12262523 or NZ_CP016211_1_5013524_5012442 or NZ_CP016211_1_8951074_8949878.
- 2 Reducedferredoxin + a ThiI persulfide + Adenylated-ThiS-Proteins → AMP + 2 Oxidizedferredoxin + a [ThiI sulfur-carrier protein]-L-cysteine + C-terminal Gly-NH-CH(2)-C(O)SH residue in the cytosol. RXN-9788 (EC 2.8.1.7), encoded by NZ_CP016211_1_12261309_12262523 or NZ_CP016211_1_5013524_5012442 or NZ_CP016211_1_8951074_8949878.
Subsystem: cytidylyl molybdenum cofactor sulfurylation

- NADH + S-Adenosyl-L-methionine + AIR → H+ + NH3 + Phosphate + NAD + L-Methionine + Formate + 5'-Deoxyadenosine + 5-hydroxybenzimidazole in the cytosol. 5-hydroxybenzimidazole synthase (EC 4.1.99.23), encoded by NZ_CP016211_1_2775050_2776390.
Subsystem: 5,6-dimethylbenzimidazole biosynthesis II (anaerobic)

- NADH + S-Adenosyl-L-methionine + AIR → H+ + NH3 + Phosphate + NAD + L-Methionine + Formate + 5'-Deoxyadenosine + 5-hydroxybenzimidazole in the cytosol. 5-hydroxybenzimidazole synthase (EC 4.1.99.23), encoded by NZ_CP016211_1_2775050_2776390.
Subsystem: PWY-8095

- NADH + S-Adenosyl-L-methionine + AIR → H+ + NH3 + Phosphate + NAD + L-Methionine + Formate + 5'-Deoxyadenosine + 5-hydroxybenzimidazole in the cytosol. 5-hydroxybenzimidazole synthase (EC 4.1.99.23), encoded by NZ_CP016211_1_2775050_2776390.
Subsystem: PWY-8096

- NADH + S-Adenosyl-L-methionine + AIR → H+ + NH3 + Phosphate + NAD + L-Methionine + Formate + 5'-Deoxyadenosine + 5-hydroxybenzimidazole in the cytosol. 5-hydroxybenzimidazole synthase (EC 4.1.99.23), encoded by NZ_CP016211_1_2775050_2776390.
Subsystem: PWY-8097

- H2O + 1-(6-sulfo-alpha-D-quinovosyl)glycerol → Glycerol + 6-deoxy-6-sulfo-D-glucopyranose in the cytosol. sulfoquinovosidase (EC 3.2.1.199), encoded by NZ_CP016211_1_3397065_3395023.
Subsystem: sulfoquinovosyl diacylglycerides and sulfoquinovosyl glycerol degradation

- 6-deoxy-6-sulfo-D-glucopyranose ⇌ 6-deoxy-6-sulfo-D-fructofuranose in the cytosol. sulfoquinovose isomerase (EC 5.3.1.31), no gene assigned.
Subsystem: sulfoquinovose degradation I

- 6-deoxy-6-sulfo-D-glucopyranose ⇌ 6-deoxy-6-sulfo-D-fructofuranose in the cytosol. sulfoquinovose isomerase (EC 5.3.1.31), no gene assigned.
Subsystem: sulfoquinovose degradation III

- 6-deoxy-6-sulfo-D-glucopyranose ⇌ 6-deoxy-6-sulfo-D-fructofuranose in the cytosol. sulfoquinovose isomerase (EC 5.3.1.31), no gene assigned.
Subsystem: sulfoquinovose degradation V

- 6-deoxy-6-sulfo-D-glucopyranose ⇌ 6-deoxy-6-sulfo-D-fructofuranose in the cytosol. sulfoquinovose isomerase (EC 5.3.1.31), no gene assigned.
Subsystem: sulfoquinovose degradation VI

- 2 NAD + L-Lactate + 2 Reducedferredoxin → Pyruvate + 2 NADH + 2 Oxidizedferredoxin in the cytosol. LDH-Etf complex (electron bifurcating) (EC 1.3.1.110), encoded by NZ_CP016211_1_1289300_1290637.
- 2 NAD + D-Lactate + 2 Reducedferredoxin → Pyruvate + 2 NADH + 2 Oxidizedferredoxin in the cytosol. LDH-Etf complex (electron bifurcating) (EC 1.3.1.110), encoded by NZ_CP016211_1_1289300_1290637.
Subsystem: LDH-ETF-PWY

- 9 H2O + Xylan-b-1-4-e0 → 10 Xylose in the extracellular space. Extracellular xylooligosaccharide degradation (EC 3.2.1.37), encoded by NZ_CP016211_1_3885881_3887230.
Subsystem: (1,4)-beta-D-xylan degradation